Organism: Homo sapiens
Evidence: text mining, prediction, high-throughput screens or automatic expansion of pathway diagrams; not curated as such by hand

Text-mined or predicted regulation:
1. Transcription factors without a cited paper, each regulates transcription of [this gene product]: SATB1 [ReMap, DoRothEA confidence D]; STAT1 [PAZAR, DoRothEA confidence D]

Target: NDUFAF7
Identifier: Q7L592
Protein name: Protein arginine methyltransferase NDUFAF7, mitochondrial